EMBL GEMs Nocardia arthritidis NBRC 100137: Cell Envelope Biosynthesis
Organism: Nocardia arthritidis NBRC 100137
111 reactions and 55 genes.
The model file names no subsystems; reactions are grouped by the subsystem or pathway that their identifiers have in BiGG, VMH, KEGG or MetaCyc, so a group may be only a fragment of its pathway.

- Acetoacetyl-ACP + H+ + NADPH ⇌ (3R)-3-Hydroxyacyl-[acyl-carrier protein] + NADP+ in the cytosol. 3-oxoacyl-[acyl-carrier-protein] reductase (n-C4:0) (EC 1.1.1.100), encoded by WP_063048945.1 or WP_063048949.1 or WP_063049744.1 or WP_063049938.1 or WP_063050031.1.
- (3R)-3-Hydroxyacyl-[acyl-carrier protein] → But-2-enoyl-[acyl-carrier protein] + H2O in the cytosol. 3-hydroxyacyl-[acyl-carrier-protein] dehydratase (n-C4:0) (EC 4.2.1.58), no gene assigned.
- But-2-enoyl-[acyl-carrier protein] + H+ + NADH → Butyryl-ACP (n-C4:0ACP) + NAD+ in the cytosol. Enoyl-[acyl-carrier-protein] reductase (NADH) (n-C4:0) (EC 2.3.1.-), encoded by WP_063050406.1.
- Butyryl-ACP (n-C4:0ACP) + H+ + Malonyl-[acyl-carrier protein] → 3-Oxohexanoyl-[acyl-carrier protein] + Acyl carrier protein + CO2 in the cytosol. 3-oxoacyl-[acyl-carrier-protein] synthase (n-C6:0) (EC 2.3.1.86), encoded by WP_063050588.1 or WP_084466932.1.
- 3-Oxohexanoyl-[acyl-carrier protein] + H+ + NADPH ⇌ (R)-3-Hydroxyhexanoyl-[acyl-carrier protein] + NADP+ in the cytosol. 3-oxoacyl-[acyl-carrier-protein] reductase (n-C6:0) (EC 2.3.1.86), encoded by WP_063048945.1 or WP_063048949.1 or WP_063049744.1 or WP_063049938.1 or WP_063050031.1.
- (R)-3-Hydroxyhexanoyl-[acyl-carrier protein] → H2O + Trans-Hex-2-enoyl-[acyl-carrier protein] in the cytosol. 3-hydroxyacyl-[acyl-carrier-protein] dehydratase (n-C6:0) (EC 4.2.1.59), no gene assigned.
- H+ + NADH + Trans-Hex-2-enoyl-[acyl-carrier protein] → Hexanoyl-ACP (n-C6:0ACP) + NAD+ in the cytosol. Enoyl-[acyl-carrier-protein] reductase (NADH) (n-C6:0) (EC 2.3.1.-), encoded by WP_063050406.1.
- H+ + Hexanoyl-ACP (n-C6:0ACP) + Malonyl-[acyl-carrier protein] → 3-Oxooctanoyl-[acyl-carrier protein] + Acyl carrier protein + CO2 in the cytosol. 3-oxoacyl-[acyl-carrier-protein] synthase (n-C8:0) (EC 2.3.1.86), encoded by WP_063050588.1 or WP_084466932.1.
- 3-Oxooctanoyl-[acyl-carrier protein] + H+ + NADPH ⇌ (R)-3-Hydroxyoctanoyl-[acyl-carrier protein] + NADP+ in the cytosol. 3-oxoacyl-[acyl-carrier-protein] reductase (n-C8:0) (EC 2.3.1.86), encoded by WP_063048945.1 or WP_063048949.1 or WP_063049744.1 or WP_063049938.1 or WP_063050031.1.
- (R)-3-Hydroxyoctanoyl-[acyl-carrier protein] → H2O + Trans-Oct-2-enoyl-[acyl-carrier protein] in the cytosol. 3-hydroxyacyl-[acyl-carrier-protein] dehydratase (n-C8:0) (EC 4.2.1.59), no gene assigned.
- H+ + NADH + Trans-Oct-2-enoyl-[acyl-carrier protein] → NAD+ + Octanoyl-ACP (n-C8:0ACP) in the cytosol. Enoyl-[acyl-carrier-protein] reductase (NADH) (n-C8:0) (EC 2.3.1.-), encoded by WP_063050406.1.
- H+ + Malonyl-[acyl-carrier protein] + Octanoyl-ACP (n-C8:0ACP) → 3-Oxodecanoyl-[acyl-carrier protein] + Acyl carrier protein + CO2 in the cytosol. 3-oxoacyl-[acyl-carrier-protein] synthase (n-C10:0) (EC 2.3.1.86), encoded by WP_063050588.1 or WP_084466932.1.
- 3-Oxodecanoyl-[acyl-carrier protein] + H+ + NADPH ⇌ (R)-3-Hydroxydecanoyl-[acyl-carrier protein] + NADP+ in the cytosol. 3-oxoacyl-[acyl-carrier-protein] reductase (n-C10:0) (EC 2.3.1.86), encoded by WP_063048945.1 or WP_063048949.1 or WP_063049744.1 or WP_063049938.1 or WP_063050031.1.
- (R)-3-Hydroxydecanoyl-[acyl-carrier protein] → H2O + Trans-Dec-2-enoyl-[acyl-carrier protein] in the cytosol. 3-hydroxyacyl-[acyl-carrier-protein] dehydratase (n-C10:0) (EC 4.2.1.59), no gene assigned.
- H+ + NADH + Trans-Dec-2-enoyl-[acyl-carrier protein] → Decanoyl-ACP (n-C10:0ACP) + NAD+ in the cytosol. Enoyl-[acyl-carrier-protein] reductase (NADH) (n-C10:0) (EC 2.3.1.-), encoded by WP_063050406.1.
- Decanoyl-ACP (n-C10:0ACP) + H+ + Malonyl-[acyl-carrier protein] → 3-Oxododecanoyl-[acyl-carrier protein] + Acyl carrier protein + CO2 in the cytosol. 3-oxoacyl-[acyl-carrier-protein] synthase (n-C12:0) (EC 2.3.1.86), encoded by WP_063050588.1 or WP_084466932.1.
- 3-Oxododecanoyl-[acyl-carrier protein] + H+ + NADPH ⇌ (R)-3-Hydroxydodecanoyl-[acyl-carrier protein] + NADP+ in the cytosol. 3-oxoacyl-[acyl-carrier-protein] reductase (n-C12:0) (EC 2.3.1.86), encoded by WP_063048945.1 or WP_063048949.1 or WP_063049744.1 or WP_063049938.1 or WP_063050031.1.
- (R)-3-Hydroxydodecanoyl-[acyl-carrier protein] → H2O + Trans-Dodec-2-enoyl-[acyl-carrier protein] in the cytosol. 3-hydroxyacyl-[acyl-carrier-protein] dehydratase (n-C12:0) (EC 4.2.1.59), no gene assigned.
- H+ + NADH + Trans-Dodec-2-enoyl-[acyl-carrier protein] → Dodecanoyl-ACP (n-C12:0ACP) + NAD+ in the cytosol. Enoyl-[acyl-carrier-protein] reductase (NADH) (n-C12:0) (EC 2.3.1.-), encoded by WP_063050406.1.
- Dodecanoyl-ACP (n-C12:0ACP) + H+ + Malonyl-[acyl-carrier protein] → 3-Oxotetradecanoyl-[acyl-carrier protein] + Acyl carrier protein + CO2 in the cytosol. 3-oxoacyl-[acyl-carrier-protein] synthase (n-C14:0) (EC 2.3.1.86), encoded by WP_063050588.1 or WP_084466932.1.
- 3-Oxotetradecanoyl-[acyl-carrier protein] + H+ + NADPH ⇌ (R)-3-Hydroxytetradecanoyl-[acyl-carrier protein] + NADP+ in the cytosol. 3-oxoacyl-[acyl-carrier-protein] reductase (n-C14:0) (EC 2.3.1.86), encoded by WP_063048945.1 or WP_063048949.1 or WP_063049744.1 or WP_063049938.1 or WP_063050031.1.
- (R)-3-Hydroxytetradecanoyl-[acyl-carrier protein] → H2O + Trans-Tetradec-2-enoyl-[acyl-carrier protein] in the cytosol. 3-hydroxyacyl-[acyl-carrier-protein] dehydratase (n-C14:0) (EC 4.2.1.59), no gene assigned.
- H+ + NADH + Trans-Tetradec-2-enoyl-[acyl-carrier protein] → Myristoyl-ACP (n-C14:0ACP) + NAD+ in the cytosol. Enoyl-[acyl-carrier-protein] reductase (NADH) (n-C14:0) (EC 2.3.1.-), encoded by WP_063050406.1.
- H+ + Malonyl-[acyl-carrier protein] + Myristoyl-ACP (n-C14:0ACP) → 3-Oxohexadecanoyl-[acyl-carrier protein] + Acyl carrier protein + CO2 in the cytosol. 3-oxoacyl-[acyl-carrier-protein] synthase (n-C16:0) (EC 2.3.1.86), encoded by WP_063050588.1 or WP_084466932.1.
- 3-Oxohexadecanoyl-[acyl-carrier protein] + H+ + NADPH ⇌ R-3-hydroxypalmitoyl-[acyl-carrier protein] + NADP+ in the cytosol. 3-oxoacyl-[acyl-carrier-protein] reductase (n-C16:0) (EC 2.3.1.86), encoded by WP_063048945.1 or WP_063048949.1 or WP_063049744.1 or WP_063049938.1 or WP_063050031.1.
- R-3-hydroxypalmitoyl-[acyl-carrier protein] → H2O + Trans-Hexadec-2-enoyl-[acyl-carrier protein] in the cytosol. 3-hydroxyacyl-[acyl-carrier-protein] dehydratase (n-C16:0) (EC 4.2.1.59), no gene assigned.
- H+ + NADH + Trans-Hexadec-2-enoyl-[acyl-carrier protein] → NAD+ + Palmitoyl-ACP (n-C16:0ACP) in the cytosol. Enoyl-[acyl-carrier-protein] reductase (NADH) (n-C16:0) (EC 1.3.1.9), encoded by WP_063050406.1.
- H+ + Malonyl-[acyl-carrier protein] + Palmitoyl-ACP (n-C16:0ACP) → 3-Oxooctadecanoyl-[acyl-carrier protein] + Acyl carrier protein + CO2 in the cytosol. 3-oxoacyl-[acyl-carrier-protein] synthase (n-C18:0) (EC 2.3.1.41), encoded by WP_063050588.1 or WP_084466932.1.
- 3-Oxooctadecanoyl-[acyl-carrier protein] + H+ + NADPH ⇌ (R)-3-Hydroxyoctadecanoyl-[acyl-carrier protein] + NADP+ in the cytosol. 3-oxoacyl-[acyl-carrier-protein] reductase (n-C18:0) (EC 1.1.1.100), encoded by WP_063048945.1 or WP_063048949.1 or WP_063049744.1 or WP_063049938.1 or WP_063050031.1.
- (R)-3-Hydroxyoctadecanoyl-[acyl-carrier protein] → H2O + Trans-octadec-2-enoyl-[acyl-carrier protein] in the cytosol. 3-hydroxyacyl-[acyl-carrier-protein] dehydratase (n-C18:0) (EC 4.2.1.61), no gene assigned.
- H+ + NADH + Trans-octadec-2-enoyl-[acyl-carrier protein] → NAD+ + Octadecanoyl-ACP (n-C18:0ACP) in the cytosol. Enoyl-[acyl-carrier-protein] reductase (NADH) (n-C18:0) (EC 1.3.1.9), encoded by WP_063050406.1.
- Acyl carrier protein + ATP + Tetradecanoate (n-C14:0) → AMP + Myristoyl-ACP (n-C14:0ACP) + Diphosphate in the cytosol. Acyl-[acyl-carrier-protein] synthetase (n-C14:0) (EC 6.2.1.20), encoded by WP_063052423.1.
- Acyl carrier protein + ATP + Tetradecenoate (n-C14:1) → AMP + Diphosphate + Cis-tetradec-7-enoyl-[acyl-carrier protein] (n-C14:1) in the cytosol. Acyl-[acyl-carrier-protein] synthetase  (n-C14:1) (EC 6.2.1.20), encoded by WP_063052423.1.
- H+ + Malonyl-[acyl-carrier protein] + Cis-tetradec-7-enoyl-[acyl-carrier protein] (n-C14:1) → 3-oxo-cis-palm-9-eoyl-[acyl-carrier protein] + Acyl carrier protein + CO2 in the cytosol. 3-oxoacyl-[acyl-carrier-protein] synthase (n-C16:1) (EC 2.3.1.41), encoded by WP_063050588.1 or WP_084466932.1.
- 3-oxo-cis-palm-9-eoyl-[acyl-carrier protein] + H+ + NADPH → (R)-3-hydroxy-cis-palm-9-eoyl-[acyl-carrier protein] + NADP+ in the cytosol. 3-oxoacyl-[acyl-carrier-protein] reductase (n-C16:1) (EC 1.1.1.100), encoded by WP_063048945.1 or WP_063048949.1 or WP_063049744.1 or WP_063049938.1 or WP_063050031.1.
- (R)-3-hydroxy-cis-palm-9-eoyl-[acyl-carrier protein] → H2O + Trans-3-cis-9-palmitoleoyl-[acyl-carrier protein] in the cytosol. 3-hydroxyacyl-[acyl-carrier-protein] dehydratase (n-C16:1) (EC 4.2.1.61), no gene assigned.
- H+ + NADH + Trans-3-cis-9-palmitoleoyl-[acyl-carrier protein] → Cis-hexadec-9-enoyl-[acyl-carrier protein] (n-C16:1) + NAD+ in the cytosol. Enoyl-[acyl-carrier-protein] reductase (NADH) (n-C16:1) (EC 1.3.1.9), encoded by WP_063050406.1.
- H+ + Cis-hexadec-9-enoyl-[acyl-carrier protein] (n-C16:1) + Malonyl-[acyl-carrier protein] → 3-oxo-cis-vacc-11-enoyl-[acyl-carrier protein] + Acyl carrier protein + CO2 in the cytosol. 3-oxoacyl-[acyl-carrier-protein] synthase (n-C18:1) (EC 2.3.1.179), encoded by WP_063050588.1 or WP_084466932.1.
- 3-oxo-cis-vacc-11-enoyl-[acyl-carrier protein] + H+ + NADPH → (R)-3-hydroxy-cis-vacc-11-enoyl-[acyl-carrier protein] + NADP+ in the cytosol. 3-oxoacyl-[acyl-carrier-protein] reductase (n-C18:1) (EC 1.1.1.100), encoded by WP_063048945.1 or WP_063048949.1 or WP_063049744.1 or WP_063049938.1 or WP_063050031.1.
- (R)-3-hydroxy-cis-vacc-11-enoyl-[acyl-carrier protein] → H2O + Trans-3-cis-11-vacceoyl-[acyl-carrier protein] in the cytosol. 3-hydroxyacyl-[acyl-carrier-protein] dehydratase (n-C18:1) (EC 4.2.1.61), no gene assigned.
- H+ + NADH + Trans-3-cis-11-vacceoyl-[acyl-carrier protein] → NAD+ + Cis-octadec-11-enoyl-[acyl-carrier protein] (n-C18:1) in the cytosol. Enoyl-[acyl-carrier-protein] reductase (NADH) (n-C18:1) (EC 1.3.1.9), encoded by WP_063050406.1.
- Acyl carrier protein + ATP + Hexadecanoate (n-C16:0) → AMP + Palmitoyl-ACP (n-C16:0ACP) + Diphosphate in the cytosol. Acyl-[acyl-carrier-protein] synthetase  (n-C16:0) (EC 6.2.1.20), encoded by WP_063052423.1.
- Acyl carrier protein + ATP + Hexadecenoate (n-C16:1) → AMP + Cis-hexadec-9-enoyl-[acyl-carrier protein] (n-C16:1) + Diphosphate in the cytosol. Acyl-[acyl-carrier-protein] synthetase  (n-C16:1), encoded by WP_063052423.1.
- Acyl carrier protein + ATP + Octadecenoate (n-C18:1) → AMP + Cis-octadec-11-enoyl-[acyl-carrier protein] (n-C18:1) + Diphosphate in the cytosol. Acyl-[acyl-carrier-protein] synthetase  (n-C18:1), encoded by WP_063052423.1.
- Acyl carrier protein + ATP + Octadecanoate (n-C18:0) → AMP + Octadecanoyl-ACP (n-C18:0ACP) + Diphosphate in the cytosol. Acyl-[acyl-carrier-protein] synthetase  (n-C18:0) (EC 6.2.1.20), encoded by WP_063052423.1.
- Acyl carrier protein + ATP + Dodecanoate (n-C12:0) → AMP + Dodecanoyl-ACP (n-C12:0ACP) + Diphosphate in the cytosol. Acyl-[acyl-carrier-protein] synthetase  (n-C12:0) (EC 6.2.1.), encoded by WP_063052423.1.
- Acyl carrier protein + ATP + Decanoate (n-C10:0) → AMP + Decanoyl-ACP (n-C10:0ACP) + Diphosphate in the cytosol. Acyl-[acyl-carrier-protein] synthetase  (n-C10:0) (EC 6.2.1.20), encoded by WP_063052423.1.
- Acyl carrier protein + ATP + Octanoate (n-C8:0) → AMP + Octanoyl-ACP (n-C8:0ACP) + Diphosphate in the cytosol. Acyl-[acyl-carrier-protein] synthetase  (n-C8:0) (EC 6.2.1.), encoded by WP_063052423.1.
- Trans-Dec-2-enoyl-[acyl-carrier protein] ⇌ Cis-dec-3-enoyl-[acyl-carrier protein] (n-C10:1) in the cytosol. Trans-2-decenoyl-ACP isomerase, no gene assigned.
- Cis-dec-3-enoyl-[acyl-carrier protein] (n-C10:1) + H+ + Malonyl-[acyl-carrier protein] → 3-oxo-cis-dodec-5-enoyl-[acyl-carrier protein] + Acyl carrier protein + CO2 in the cytosol. 3-oxoacyl-[acyl-carrier-protein] synthase (n-C12:1) (EC 2.3.1.41), encoded by WP_063050588.1 or WP_084466932.1.
- 3-oxo-cis-dodec-5-enoyl-[acyl-carrier protein] + H+ + NADPH → (R)-3-hydroxy-cis-dodec-5-enoyl-[acyl-carrier protein] + NADP+ in the cytosol. 3-oxoacyl-[acyl-carrier-protein] reductase (n-C12:1) (EC 1.1.1.100), encoded by WP_063048945.1 or WP_063048949.1 or WP_063049744.1 or WP_063049938.1 or WP_063050031.1.
- (R)-3-hydroxy-cis-dodec-5-enoyl-[acyl-carrier protein] → H2O + Trans-3-cis-5-dodecenoyl-[acyl-carrier protein] in the cytosol. 3-hydroxyacyl-[acyl-carrier-protein] dehydratase (n-C12:1) (EC 4.2.1.61), no gene assigned.
- H+ + NADH + Trans-3-cis-5-dodecenoyl-[acyl-carrier protein] → Cis-dodec-5-enoyl-[acyl-carrier protein] (n-C12:1) + NAD+ in the cytosol. Enoyl-[acyl-carrier-protein] reductase (NADH) (n-C12:1) (EC 1.3.1.9), encoded by WP_063050406.1.
- Cis-dodec-5-enoyl-[acyl-carrier protein] (n-C12:1) + H+ + Malonyl-[acyl-carrier protein] → 3-oxo-cis-myristol-7-eoyl-[acyl-carrier protein] + Acyl carrier protein + CO2 in the cytosol. 3-oxoacyl-[acyl-carrier-protein] synthase (n-C14:1) (EC 2.3.1.41), encoded by WP_063050588.1 or WP_084466932.1.
- 3-oxo-cis-myristol-7-eoyl-[acyl-carrier protein] + H+ + NADPH → (R)-3-hydroxy-cis-myristol-7-eoyl-[acyl-carrier protein] + NADP+ in the cytosol. 3-oxoacyl-[acyl-carrier-protein] reductase (n-C14:1) (EC 1.1.1.100), encoded by WP_063048945.1 or WP_063048949.1 or WP_063049744.1 or WP_063049938.1 or WP_063050031.1.
- (R)-3-hydroxy-cis-myristol-7-eoyl-[acyl-carrier protein] → H2O + Trans-3-cis-7-myristoleoyl-[acyl-carrier protein] in the cytosol. 3-hydroxyacyl-[acyl-carrier-protein] dehydratase (n-C14:1) (EC 4.2.1.61), no gene assigned.
- H+ + NADH + Trans-3-cis-7-myristoleoyl-[acyl-carrier protein] → NAD+ + Cis-tetradec-7-enoyl-[acyl-carrier protein] (n-C14:1) in the cytosol. Enoyl-[acyl-carrier-protein] reductase (NADH) (n-C14:1) (EC 1.3.1.9), encoded by WP_063050406.1.
- 2 D-Alanine + ATP ⇌ ADP + D-Alanyl-D-alanine + H+ + Phosphate in the cytosol. D-alanine-D-alanine ligase (reversible) (EC 6.3.2.4), encoded by WP_063050630.1.
- D-Alanyl-D-alanine + ATP + UDP-N-acetylmuramoyl-L-alanyl-D-gamma-glutamyl-meso-2,6-diaminopimelate → ADP + H+ + Phosphate + UDP-N-acetylmuramoyl-L-alanyl-D-glutamyl-meso-2,6-diaminopimeloyl-D-alanyl-D-alanine in the cytosol. UDP-N-acetylmuramoyl-L-alanyl-D-glutamyl-meso-2,6-diaminopimeloyl-D-alanyl-D-alanine synthetase (EC 6.3.2.10), encoded by WP_063053715.1.
- Undecaprenyl phosphate + UDP-N-acetylmuramoyl-L-alanyl-D-glutamyl-meso-2,6-diaminopimeloyl-D-alanyl-D-alanine → Undecaprenyl-diphospho-N-acetylmuramoyl-L-alanyl-D-glutamyl-meso-2,6-diaminopimeloyl-D-alanyl-D-alanine + UMP in the cytosol. Phospho-N-acetylmuramoyl-pentapeptide-transferase (meso-2,6-diaminopimelate) (EC 2.7.8.13), encoded by WP_062977371.1.
- UDP-N-acetyl-D-glucosamine + Undecaprenyl-diphospho-N-acetylmuramoyl-L-alanyl-D-glutamyl-meso-2,6-diaminopimeloyl-D-alanyl-D-alanine → H+ + Undecaprenyl-diphospho-N-acetylmuramoyl-(N-acetylglucosamine)-L-ala-D-glu-meso-2,6-diaminopimeloyl-D-ala-D-ala + UDP in the cytosol. UDP-N-acetylglucosamine-N-acetylmuramyl-(pentapeptide)pyrophosphoryl-undecaprenol N-acetylglucosamine transferase (EC 2.4.1.227), encoded by WP_063053717.1.
- ATP [cytosol] + CoA [cytosol] + Decanoate (n-C10:0) [periplasm] + H+ [periplasm] → AMP [cytosol] + Decanoyl-CoA (n-C10:0CoA) [cytosol] + H+ [cytosol] + Diphosphate [cytosol]. Fatty-acid-CoA ligase (decanoate transport via vectoral Co-A coupling), encoded by WP_063048951.1 or WP_063049723.1 or WP_063050674.1 or WP_063050675.1 or WP_063051107.1 or WP_063051871.1 or WP_063052295.1 or WP_063053011.1 or WP_063053549.1 or WP_063053903.1 or WP_063053983.1.
- Decanoyl-CoA (n-C10:0CoA) + H2O → CoA + Decanoate (n-C10:0) + H+ in the cytosol. Fatty-acid-CoA thioesterase (decanoate) (EC 3.1.2.2), encoded by WP_063052540.1.
- ATP [cytosol] + CoA [cytosol] + Dodecanoate (n-C12:0) [periplasm] + H+ [periplasm] → AMP [cytosol] + Dodecanoyl-CoA (n-C12:0CoA) [cytosol] + H+ [cytosol] + Diphosphate [cytosol]. Fatty-acid-CoA ligase (dodecanoate transport via vectoral Co-A coupling), encoded by WP_063048951.1 or WP_063049723.1 or WP_063050674.1 or WP_063050675.1 or WP_063051107.1 or WP_063051871.1 or WP_063052295.1 or WP_063053011.1 or WP_063053549.1 or WP_063053903.1 or WP_063053983.1.
- Dodecanoyl-CoA (n-C12:0CoA) + H2O → CoA + Dodecanoate (n-C12:0) + H+ in the cytosol. Fatty-acid-CoA thioesterase (dodecanoate) (EC 3.1.2.2), encoded by WP_063052540.1.
- ATP [cytosol] + CoA [cytosol] + H+ [periplasm] + Tetradecanoate (n-C14:0) [periplasm] → AMP [cytosol] + H+ [cytosol] + Diphosphate [cytosol] + Tetradecanoyl-CoA (n-C14:0CoA) [cytosol]. Fatty-acid-CoA ligase (tetradecanoate transport via vectoral Co-A coupling), encoded by WP_063048951.1 or WP_063049723.1 or WP_063050674.1 or WP_063050675.1 or WP_063051107.1 or WP_063051871.1 or WP_063052295.1 or WP_063053011.1 or WP_063053549.1 or WP_063053903.1 or WP_063053983.1.
- H2O + Tetradecanoyl-CoA (n-C14:0CoA) → CoA + H+ + Tetradecanoate (n-C14:0) in the cytosol. Fatty-acid-CoA thioesterase (tetradecanoate) (EC 3.1.2.2), encoded by WP_063050598.1 or WP_063052540.1 or WP_084466463.1.
- ATP [cytosol] + CoA [cytosol] + H+ [periplasm] + Tetradecenoate (n-C14:1) [periplasm] → AMP [cytosol] + H+ [cytosol] + Diphosphate [cytosol] + Tetradecenoyl-CoA (n-C14:1CoA) [cytosol]. Fatty-acid-CoA ligase (tetradecenoate transport via vectoral Co-A coupling), encoded by WP_063048951.1 or WP_063049723.1 or WP_063050675.1 or WP_063051107.1 or WP_063051871.1 or WP_063052295.1 or WP_063053011.1 or WP_063053549.1 or WP_063053903.1 or WP_063053983.1.
- H2O + Tetradecenoyl-CoA (n-C14:1CoA) → CoA + H+ + Tetradecenoate (n-C14:1) in the cytosol. Fatty-acid-CoA thioesterase (tetradecenoate), encoded by WP_063052540.1.
- ATP [cytosol] + CoA [cytosol] + H+ [periplasm] + Hexadecanoate (n-C16:0) [periplasm] → AMP [cytosol] + H+ [cytosol] + Palmitoyl-CoA (n-C16:0CoA) [cytosol] + Diphosphate [cytosol]. Fatty-acid-CoA ligase (hexadecanoate transport via vectoral Co-A coupling), encoded by WP_063048951.1 or WP_063049723.1 or WP_063050674.1 or WP_063050675.1 or WP_063051107.1 or WP_063051871.1 or WP_063052295.1 or WP_063053011.1 or WP_063053549.1 or WP_063053903.1 or WP_063053983.1.
- H2O + Palmitoyl-CoA (n-C16:0CoA) → CoA + H+ + Hexadecanoate (n-C16:0) in the cytosol. Fatty-acid-CoA thioesterase (hexadecanoate) (EC 3.1.2.22), encoded by WP_063050598.1 or WP_063052540.1 or WP_084466463.1.
- ATP [cytosol] + CoA [cytosol] + H+ [periplasm] + Hexadecenoate (n-C16:1) [periplasm] → AMP [cytosol] + H+ [cytosol] + Hexadecenoyl-CoA (n-C16:1CoA) [cytosol] + Diphosphate [cytosol]. Fatty-acid-CoA ligase (hexadecenoate transport via vectoral Co-A coupling), encoded by WP_063048951.1 or WP_063049723.1 or WP_063050675.1 or WP_063051107.1 or WP_063051871.1 or WP_063052295.1 or WP_063053011.1 or WP_063053549.1 or WP_063053903.1 or WP_063053983.1.
- H2O + Hexadecenoyl-CoA (n-C16:1CoA) → CoA + H+ + Hexadecenoate (n-C16:1) in the cytosol. Fatty-acid-CoA thioesterase (hexadecenoate), encoded by WP_063052540.1 or WP_084466463.1.
- ATP [cytosol] + CoA [cytosol] + H+ [periplasm] + Octadecanoate (n-C18:0) [periplasm] → AMP [cytosol] + H+ [cytosol] + Diphosphate [cytosol] + Stearoyl-CoA (n-C18:0CoA) [cytosol]. Fatty-acid-CoA ligase (octadecanoate transport via vectoral Co-A coupling), encoded by WP_063048951.1 or WP_063049723.1 or WP_063050675.1 or WP_063051107.1 or WP_063051871.1 or WP_063052295.1 or WP_063053011.1 or WP_063053549.1 or WP_063053903.1 or WP_063053983.1.
- H2O + Stearoyl-CoA (n-C18:0CoA) → CoA + H+ + Octadecanoate (n-C18:0) in the cytosol. Fatty-acid-CoA thioesterase (octadecanoate) (EC 3.1.2.2), encoded by WP_063050598.1 or WP_063052540.1.
- ATP [cytosol] + CoA [cytosol] + H+ [periplasm] + Octadecenoate (n-C18:1) [periplasm] → AMP [cytosol] + H+ [cytosol] + Octadecenoyl-CoA (n-C18:1CoA) [cytosol] + Diphosphate [cytosol]. Fatty-acid-CoA ligase (octadecenoate transport via vectoral Co-A coupling), encoded by WP_063048951.1 or WP_063049723.1 or WP_063050675.1 or WP_063051107.1 or WP_063051871.1 or WP_063052295.1 or WP_063053011.1 or WP_063053549.1 or WP_063053903.1 or WP_063053983.1.
- H2O + Octadecenoyl-CoA (n-C18:1CoA) → CoA + H+ + Octadecenoate (n-C18:1) in the cytosol. Fatty-acid-CoA thioesterase (octadecenoate), encoded by WP_063052540.1.
- ATP [cytosol] + CoA [cytosol] + H+ [periplasm] + Hexanoate (n-C6:0) [periplasm] → AMP [cytosol] + H+ [cytosol] + Hexanoyl-CoA (n-C6:0CoA) [cytosol] + Diphosphate [cytosol]. Fatty-acid-CoA ligase (hexanoate transport via vectoral Co-A coupling), encoded by WP_063048951.1 or WP_063049723.1 or WP_063050674.1 or WP_063050675.1 or WP_063051107.1 or WP_063051871.1 or WP_063052295.1 or WP_063053011.1 or WP_063053549.1 or WP_063053903.1 or WP_063053983.1.
- H2O + Hexanoyl-CoA (n-C6:0CoA) → CoA + H+ + Hexanoate (n-C6:0) in the cytosol. Fatty-acid-CoA thioesterase (hexanoate), encoded by WP_063052540.1.
- ATP [cytosol] + CoA [cytosol] + H+ [periplasm] + Octanoate (n-C8:0) [periplasm] → AMP [cytosol] + H+ [cytosol] + Octanoyl-CoA (n-C8:0CoA) [cytosol] + Diphosphate [cytosol]. Fatty-acid-CoA ligase (octanoate transport via vectoral Co-A coupling), encoded by WP_063048951.1 or WP_063049723.1 or WP_063050674.1 or WP_063050675.1 or WP_063051107.1 or WP_063051871.1 or WP_063052295.1 or WP_063053011.1 or WP_063053549.1 or WP_063053903.1 or WP_063053983.1.
- H2O + Octanoyl-CoA (n-C8:0CoA) → CoA + H+ + Octanoate (n-C8:0) in the cytosol. Fatty-acid-CoA thioesterase (octanoate), encoded by WP_063052540.1.
- Acetyl-CoA + D-Glucosamine 1-phosphate → N-Acetyl-D-glucosamine 1-phosphate + CoA + H+ in the cytosol. Glucosamine-1-phosphate N-acetyltransferase (EC 2.3.1.157), encoded by WP_063052572.1.
- N-Acetyl-D-glucosamine 1-phosphate + H+ + UTP → Diphosphate + UDP-N-acetyl-D-glucosamine in the cytosol. UDP-N-acetylglucosamine diphosphorylase (EC 2.7.7.23), encoded by WP_063052572.1.
- Phosphoenolpyruvate + UDP-N-acetyl-D-glucosamine → Phosphate + UDP-N-acetyl-3-O-(1-carboxyvinyl)-D-glucosamine in the cytosol. UDP-N-acetylglucosamine 1-carboxyvinyltransferase (EC 2.5.1.7), encoded by WP_063051802.1.
- H+ + NADPH + UDP-N-acetyl-3-O-(1-carboxyvinyl)-D-glucosamine → NADP+ + UDP-N-acetylmuramate in the cytosol. UDP-N-acetylenolpyruvoylglucosamine reductase (EC 1.3.1.98), encoded by WP_063051663.1.
- L-Alanine + ATP + UDP-N-acetylmuramate → ADP + H+ + Phosphate + UDP-N-acetylmuramoyl-L-alanine in the cytosol. UDP-N-acetylmuramoyl-L-alanine synthetase (EC 6.3.2.8), encoded by WP_063053718.1.
- ATP + D-Glutamate + UDP-N-acetylmuramoyl-L-alanine → ADP + H+ + Phosphate + UDP-N-acetylmuramoyl-L-alanyl-D-glutamate in the cytosol. UDP-N-acetylmuramoyl-L-alanyl-D-glutamate synthetase (EC 6.3.2.9), encoded by WP_062977373.1.
- Meso-2,6-Diaminoheptanedioate + ATP + UDP-N-acetylmuramoyl-L-alanyl-D-glutamate → ADP + H+ + Phosphate + UDP-N-acetylmuramoyl-L-alanyl-D-gamma-glutamyl-meso-2,6-diaminopimelate in the cytosol. UDP-N-acetylmuramoyl-L-alanyl-D-glutamyl-meso-2,6-diaminopimelate synthetase (EC 6.3.2.13), encoded by WP_063052066.1 or WP_084467192.1.
- CTP + D-Glucose 1-phosphate + H+ ⇌ Diphosphate + CDP-glucose in the cytosol. Alpha-D-glucose cytidylyltransferase (EC 2.7.7.33), encoded by WP_063048399.1.
- CDP-glucose → H2O + CDP-4-dehydro-6-deoxy-D-glucose in the cytosol. CDP glucose 4 6 dehydratase (EC 4.2.1.45), no gene assigned.
- H+ + NADH + CDP-4-dehydro-6-deoxy-D-glucose → H2O + NAD+ + CDP-4-dehydro-3-6-dideoxy-D-glucose in the cytosol. CDP 4 dehydro 6 deoxyglucose reductase, no gene assigned.
- H+ + NADH + CDP-4-dehydro-3-6-dideoxy-D-glucose → NAD+ + CDP-abequose in the cytosol. CDP abequose synthase, no gene assigned.
- DTTP + D-Glucose 1-phosphate + H+ → DTDPglucose + Diphosphate in the cytosol. Glucose-1-phosphate thymidylyltransferase (EC 2.7.7.24), encoded by WP_063048318.1.
- DTDPglucose → DTDP-4-dehydro-6-deoxy-D-glucose + H2O in the cytosol. DTDPglucose 4,6-dehydratase (EC 4.2.1.46), encoded by WP_063048310.1 or WP_063048315.1 or WP_063051873.1.
- DTDP-4-dehydro-6-deoxy-D-glucose → DTDP-4-dehydro-6-deoxy-L-mannose in the cytosol. DTDP-4-dehydrorhamnose 3,5-epimerase (EC 5.1.3.13), encoded by WP_063048319.1 or WP_063048396.1.
- DTDP-4-dehydro-6-deoxy-L-mannose + H+ + NADPH → DTDP-L-rhamnose + NADP+ in the cytosol. DTDP-4-dehydrorhamnose reductase (EC 1.1.1.133), encoded by WP_084467229.1.
- D-Glucose 1-phosphate + H+ + UTP → Diphosphate + UDPglucose in the cytosol. UTP-glucose-1-phosphate uridylyltransferase (irreversible) (EC 2.7.7.9), encoded by WP_063052618.1 or WP_063053736.1.
- H2O + 2 NAD+ + UDPglucose → 3 H+ + 2 NADH + UDP-D-glucuronate in the cytosol. UDPglucose 6-dehydrogenase (EC 1.1.1.22), encoded by WP_063052794.1.
- D-Fructose 6-phosphate + L-Glutamine → D-Glucosamine 6-phosphate + L-Glutamate in the cytosol. Glutamine-fructose-6-phosphate transaminase (EC 2.6.1.16), encoded by WP_063051501.1 or WP_084466592.1.
- D-Glutamate ⇌ L-Glutamate in the cytosol. Glutamate racemase (EC 5.1.1.3), encoded by WP_063053799.1.
- H2O + 1D-myo-Inositol 1-phosphate → Myo-Inositol + Phosphate in the cytosol. Myo-inositol 1-phosphatase (EC 3.1.3.25), encoded by WP_063050141.1 or WP_063050535.1.
- 2 Undecaprenyl-diphospho-N-acetylmuramoyl-(N-acetylglucosamine)-L-ala-D-glu-meso-2,6-diaminopimeloyl-D-ala-D-ala → 2 H+ + Two linked disacharide pentapeptide murein units (uncrosslinked, middle of chain) + 2 Undecaprenyl diphosphate in the extracellular space. Murein polymerizing transglycosylase, encoded by WP_063052034.1.
- Two linked disacharide pentapeptide murein units (uncrosslinked, middle of chain) → D-Alanine + Two disacharide linked murein units, pentapeptide crosslinked tetrapeptide (A2pm->D-ala) (middle of chain) in the extracellular space. Murein crosslinking transpeptidase 1A:(A2pm->D-ala) (periplasm), encoded by WP_063052034.1.
- Two linked disacharide pentapeptide murein units (uncrosslinked, middle of chain) → D-Alanyl-D-alanine + Two disacharide linked murein units, pentapeptide corsslinked tripeptide (A2pm->A2pm) (middle of chain) in the extracellular space. Murein crosslinking transpeptidase 1B:(A2pm->A2pm) (periplasm), encoded by WP_063052034.1.
- Two linked disacharide pentapeptide murein units (uncrosslinked, middle of chain) + Undecaprenyl-diphospho-N-acetylmuramoyl-(N-acetylglucosamine)-L-ala-D-glu-meso-2,6-diaminopimeloyl-D-ala-D-ala → H+ + Three linked disacharide pentapeptide murein units (uncrosslinked, middle of chain) + Undecaprenyl diphosphate in the extracellular space. Murein polymerizing transglycosylase 2 (three linked units), encoded by WP_063052034.1.
- Three linked disacharide pentapeptide murein units (uncrosslinked, middle of chain) → 2 D-Alanine + Three disacharide linked murein units (pentapeptide crosslinked tetrapeptide (A2pm->D-ala) tetrapeptide corsslinked tetrapeptide (A2pm->D-ala)) (middle of chain) in the extracellular space. Murein crosslinking transpeptidase 1A:(A2pm->D-ala) (periplasm), encoded by WP_063052034.1.
- Acetyl-CoA + Undecaprenyl diphosphate galactose-rhamnose-mannose-abequose → CoA + Undecaprenyl diphosphate galactose-rhamnose-mannose-abequose-acetyl in the cytosol. O-antigen Acetyl-Transferase, no gene assigned.
- H2O + Undecaprenyl diphosphate → H+ + Phosphate + Undecaprenyl phosphate in the cytosol. Undecaprenyl-diphosphatase, encoded by WP_063048999.1 or WP_063052953.1 or WP_084466673.1.
- Undecaprenyl phosphate [extracellular space] → Undecaprenyl phosphate [cytosol]. Undecaprenyl phosphate transport (external to cytoplasm), no gene assigned.
- GDP-D-mannose + H2O → GMP + 2 H+ + D-Mannose 1-phosphate in the cytosol. GDP-mannose phyrophosphatase (EC 3.6.1.21), no gene assigned.
- GDP + H+ + D-Mannose 1-phosphate → GDP-D-mannose + Phosphate in the cytosol. Mannose-1-phosphate guanylyltransferase (GDP) (EC 2.7.7.22), encoded by WP_063053916.1.

Genes: WP_063048945.1, WP_063048949.1, WP_063049744.1, WP_063049938.1, WP_063050031.1, WP_063050588.1, WP_084466932.1, WP_063052423.1, WP_063050630.1, WP_063050406.1, WP_063052540.1, WP_063050598.1, WP_084466463.1, WP_063048951.1, WP_063049723.1, WP_063050674.1, WP_063050675.1, WP_063051107.1, WP_063051871.1, WP_063052295.1, WP_063053011.1, WP_063053549.1, WP_063053903.1, WP_063053983.1, WP_063052572.1, WP_063048399.1, WP_063048318.1, WP_063052618.1, WP_063053736.1, WP_063051501.1, WP_084466592.1, WP_063053799.1, WP_063053916.1, WP_063052034.1, WP_063050141.1, WP_063050535.1, WP_062977371.1, WP_063048319.1, WP_063048396.1, WP_084467229.1, WP_063048310.1, WP_063048315.1, WP_063051873.1, WP_063052066.1, WP_084467192.1, WP_063051802.1, WP_063053717.1, WP_062977373.1, WP_063053718.1, WP_063051663.1, WP_063048999.1, WP_063052953.1, WP_084466673.1, WP_063052794.1, WP_063053715.1